C5-Branched dibasic acid metabolism - Phycicoccus endophyticus
KEGG pathway pei00660
Organism: Phycicoccus endophyticus (Prokaryotes > Bacteria > Actinomycetota > Phycicoccus)
Derived from the reference map by orthology, which does not show that the pathway is active here.
Class: Metabolism > Carbohydrate metabolism

## Reactions
  (R)-2-Methylmalate <=> 2-Methylmaleate. (R)-2-Methylmalate <=> 2-Methylmaleate + H2O (R03896, EC 4.2.1.35). Catalysed by 3-isopropylmalate/(R)-2-methylmalate dehydratase large subunit: leuC (H9L10_08250); 3-isopropylmalate/(R)-2-methylmalate dehydratase small subunit: leuD (H9L10_08245).
  2-Methylmaleate <=> D-erythro-3-Methylmalate. 2-Methylmaleate + H2O <=> D-erythro-3-Methylmalate (R03898, EC 4.2.1.35). Catalysed by 3-isopropylmalate/(R)-2-methylmalate dehydratase large subunit: leuC; 3-isopropylmalate/(R)-2-methylmalate dehydratase small subunit: leuD.
  Pyruvate => Parapyruvate. Parapyruvate <=> 2 Pyruvate (R00008, EC 4.1.3.17). Catalysed by 4-hydroxy-4-methyl-2-oxoglutarate aldolase: ligK (H9L10_00555).
  Pyruvate => (S)-2-Acetolactate. (S)-2-Acetolactate + CO2 <=> 2 Pyruvate (R00226, EC 2.2.1.6). Catalysed by acetolactate synthase I/II/III large subunit: H9L10_08405; acetolactate synthase I/III small subunit: ilvN (H9L10_08400).
  Propanoyl-CoA + Glyoxylate <=> L-erythro-3-Methylmalyl-CoA (R00934, EC 4.1.3.24). Catalysed by malyl-CoA/(S)-citramalyl-CoA lyase: H9L10_09525.
  Itaconate <=> Itaconyl-CoA. ATP + Itaconate + CoA <=> ADP + Orthophosphate + Itaconyl-CoA (R02404, EC 6.2.1.5). Catalysed by succinyl-CoA synthetase alpha subunit: sucD (H9L10_01935); succinyl-CoA synthetase beta subunit: sucC (H9L10_01930).
  Itaconyl-CoA <=> Itaconate. Succinyl-CoA + Itaconate <=> Succinate + Itaconyl-CoA (R02407, EC 2.8.3.-). Catalysed by itaconate CoA-transferase: H9L10_10390.
  (3S)-Citramalyl-CoA <=> Pyruvate. (3S)-Citramalyl-CoA <=> Acetyl-CoA + Pyruvate (R00237, EC 4.1.3.25). Catalysed by malyl-CoA/(S)-citramalyl-CoA lyase: H9L10_09525.
  (3S)-Citramalyl-CoA <=> Itaconyl-CoA. (3S)-Citramalyl-CoA <=> Itaconyl-CoA + H2O (R02491, EC 4.2.1.56). Catalysed by itaconyl-CoA hydratase / mesaconyl-C4 CoA hydratase: H9L10_10385.
  (S)-2-Methylmalate <=> (3S)-Citramalyl-CoA. Succinyl-CoA + (S)-2-Methylmalate <=> Succinate + (3S)-Citramalyl-CoA (R03154, EC 2.8.3.22). Catalysed by itaconate CoA-transferase: H9L10_10390.
